Organism: Canis lupus familiaris

Ligands in cell-cell communication lists:
- COMP: listed by ConnectomeDB2025; inferred from the human pair; PMID 20019333
- LAMA1: listed by ConnectomeDB2025; inferred from the human pair; PMID 11278916, 16413178
- LAMA2: listed by ConnectomeDB2025; inferred from the human pair; PMID 11278916, 16413178
- LAMA5: listed by ConnectomeDB2025; inferred from the human pair; PMID 16413178
- LAMB1: listed by ConnectomeDB2025; inferred from the human pair; PMID 11278916, 16413178, 1839357
- LAMB2: listed by ConnectomeDB2025; inferred from the human pair; PMID 16413178
- LAMC1: listed by ConnectomeDB2025; inferred from the human pair; PMID 11278916, 16413178
- TIMP3: listed by ConnectomeDB2025; inferred from the human pair; PMID 23830872
- TNC: listed by ConnectomeDB2025; inferred from the human pair; PMID 14715956

Receptor: ITGA7